Glycogen metabolism in Sipha flava

Class: Glycan biosynthesis. Proteins placed by automatic annotation (unreviewed entries).

Other members. Genes: LOC112692958 (A0A2S2QEH2), LOC112694672 (A0A8B8GRV7)
